L-leucine biosynthesis in Methyloprofundus sedimenti

Class: Amino-acid biosynthesis. Proteins placed by automatic annotation (unreviewed entries).

Sub-pathway: L-leucine from 3-methyl-2-oxobutanoate
Step 1 of 4: 2-isopropylmalate synthase (EC 2.3.3.13). Genes: leuA (AU255_19160, A0A1V8M0K4), leuA (AU255_12350, A0A1V8MAE0)
  3-methyl-2-oxobutanoate + acetyl-CoA + H2O = (2S)-2-isopropylmalate + CoA + H(+) [RHEA:21524]
Step 2 of 4: 3-isopropylmalate dehydratase (EC 4.2.1.33). Genes: leuC (AU255_12840, A0A1V8M390), leuD (AU255_12845, A0A1V8M3N1), leuD (AU255_11255, A0A1V8MA42), leuC (AU255_11260, A0A1V8MAM8)
  (2R,3S)-3-isopropylmalate = (2S)-2-isopropylmalate [RHEA:32287]
Step 3 of 4: 3-isopropylmalate dehydrogenase (EC 1.1.1.85). Genes: AU255_12855 (A0A1V8M365), leuB (AU255_11250, A0A1V8M9T6)
  (2R,3S)-3-isopropylmalate + NAD(+) = 4-methyl-2-oxopentanoate + CO2 + NADH [RHEA:32271]
Step 4 of 4: branched-chain-amino-acid transaminase (EC 2.6.1.42). Genes: ilvE (AU255_01600, A0A1V8M4Z1)
  L-isoleucine + 2-oxoglutarate = (S)-3-methyl-2-oxopentanoate + L-glutamate [RHEA:24801]
  L-leucine + 2-oxoglutarate = 4-methyl-2-oxopentanoate + L-glutamate [RHEA:18321]
  L-valine + 2-oxoglutarate = 3-methyl-2-oxobutanoate + L-glutamate [RHEA:24813]

Not placed at a step:
Other members. Genes: AU255_12850 (A0A1V8M368)
